Organism: Sulfurimicrobium lacus. Proteins placed by automatic annotation (unreviewed entries).

Sub-pathway: glycolate from 2-phosphoglycolate
Step 1 of 1: phosphoglycolate phosphatase (EC 3.1.3.18). Genes: gph (SKTS_03250, A0A6F8V9J5)
  2-phosphoglycolate + H2O = glycolate + phosphate [RHEA:14369]

Pathway: glycolate biosynthesis (organic acid metabolism) in Sulfurimicrobium lacus.
